Propanoate metabolism - Herbaspirillum huttiense
KEGG pathway hhf00640
Organism: Herbaspirillum huttiense (Prokaryotes > Bacteria > Betaproteobacteria > Herbaspirillum)
The steps and any description are KEGG's general ones. This genome's genes are matched to them by orthology.
Class: Metabolism > Carbohydrate metabolism

Reactions
Propenoyl-CoA <=> 3-Hydroxypropionyl-CoA. 3-Hydroxypropionyl-CoA <=> Propenoyl-CoA + H2O (R03045, EC 4.2.1.17). Catalysed by enoyl-CoA hydratase: E2K99_19955.
3-Oxopropanoate => Acetyl-CoA. 3-Oxopropanoate + CoA + NAD+ <=> Acetyl-CoA + CO2 + NADH + H+ (R00705, EC 1.2.1.18, 1.2.1.27). Catalysed by malonate-semialdehyde dehydrogenase (acetylating) / methylmalonate-semialdehyde dehydrogenase: E2K99_25340, E2K99_15770, E2K99_24495.
3-Oxopropanoate => Acetyl-CoA. 3-Oxopropanoate + CoA + NADP+ <=> Acetyl-CoA + CO2 + NADPH + H+ (R00706, EC 1.2.1.18). Catalysed by malonate-semialdehyde dehydrogenase (acetylating) / methylmalonate-semialdehyde dehydrogenase: E2K99_25340, E2K99_15770, E2K99_24495.
Oxaloacetate + Propanoyl-CoA <=> 2-Methylcitrate. 2-Methylcitrate + CoA <=> Propanoyl-CoA + Oxaloacetate + H2O (R00931, EC 2.3.3.5). Catalysed by 2-methylcitrate synthase: prpC (E2K99_16065).
2-Methylcitrate => 2-Methyl-trans-aconitate. 2-Methylcitrate <=> 2-Methyl-trans-aconitate + H2O (R11263, EC 4.2.1.117). Catalysed by 2-methylcitrate dehydratase (2-methyl-trans-aconitate forming): acnD (E2K99_11985).
2-Methyl-trans-aconitate <=> (Z)-But-2-ene-1,2,3-tricarboxylate (R11264, EC 5.3.3.-). Catalysed by 2-methylaconitate isomerase: prpF (E2K99_11980).
(2S,3R)-3-Hydroxybutane-1,2,3-tricarboxylate <=> Succinate. (2S,3R)-3-Hydroxybutane-1,2,3-tricarboxylate <=> Pyruvate + Succinate (R00409, EC 4.1.3.30). Catalysed by methylisocitrate lyase: prpB (E2K99_16070).
Propanoyl-CoA <=> Propionyladenylate. Propionyladenylate + CoA <=> AMP + Propanoyl-CoA (R00926, EC 6.2.1.1, 6.2.1.17). Catalysed by acetyl-CoA synthetase: E2K99_00075, acs (E2K99_07815); propionyl-CoA synthetase: E2K99_16055.
Propionyladenylate <=> Propanoate. ATP + Propanoate <=> Diphosphate + Propionyladenylate (R01354, EC 6.2.1.1, 6.2.1.17). Catalysed by acetyl-CoA synthetase: E2K99_00075, acs; propionyl-CoA synthetase: E2K99_16055.
Propanoyl phosphate <=> Propanoyl-CoA. Propanoyl-CoA + Orthophosphate <=> Propanoyl phosphate + CoA (R00921, EC 2.3.1.8). Catalysed by phosphate acetyltransferase: E2K99_01400.
Enzyme N6-(dihydrolipoyl)lysine => Enzyme N6-(lipoyl)lysine. Enzyme N6-(dihydrolipoyl)lysine + NAD+ <=> Enzyme N6-(lipoyl)lysine + NADH + H+ (R07618, EC 1.8.1.4). Catalysed by dihydrolipoyl dehydrogenase: lpdA (E2K99_15260), lpdA (E2K99_07365).
Propanoate <=> Propanoyl phosphate. ATP + Propanoate <=> ADP + Propanoyl phosphate (R01353, EC 2.7.2.1). Catalysed by acetate kinase: E2K99_01405.
3-Oxopropanoate <=> beta-Alanine. L-Alanine + 3-Oxopropanoate <=> Pyruvate + beta-Alanine (R00907, EC 2.6.1.18). Catalysed by beta-alanine--pyruvate transaminase: E2K99_24490.
beta-Alanine <=> 3-Oxopropanoate. beta-Alanine + 2-Oxoglutarate <=> 3-Oxopropanoate + L-Glutamate (R00908, EC 2.6.1.19). Catalysed by 4-aminobutyrate aminotransferase: E2K99_05095, E2K99_20240.
Acetyl-CoA => Malonyl-CoA. ATP + Acetyl-CoA + HCO3- <=> ADP + Orthophosphate + Malonyl-CoA (R00742, EC 6.4.1.2). Catalysed by acetyl-CoA carboxylase, biotin carboxylase subunit: E2K99_21300, accC (E2K99_02230); acetyl-CoA carboxylase carboxyl transferase subunit alpha: E2K99_09520; acetyl-CoA carboxylase carboxyl transferase subunit beta: E2K99_16940; acetyl-CoA carboxylase biotin carboxyl carrier protein: E2K99_02235, E2K99_21295.
(S)-Methylmalonate semialdehyde => Propanoyl-CoA. (S)-Methylmalonate semialdehyde + CoA + NAD+ <=> Propanoyl-CoA + CO2 + NADH + H+ (R00935, EC 1.2.1.27). Catalysed by malonate-semialdehyde dehydrogenase (acetylating) / methylmalonate-semialdehyde dehydrogenase: E2K99_25340, E2K99_15770, E2K99_24495.
Succinate <=> Succinyl-CoA. ATP + Succinate + CoA <=> ADP + Orthophosphate + Succinyl-CoA (R00405, EC 6.2.1.5). Catalysed by succinyl-CoA synthetase alpha subunit: sucD (E2K99_03630); succinyl-CoA synthetase beta subunit: sucC (E2K99_03625).

Compounds on the reference map, across all species
Acetyl-CoA; Succinate; Thiamin diphosphate; Malonyl-CoA; Succinyl-CoA; beta-Alanine; Propanoyl-CoA; 2-Oxobutanoate; Glycerone phosphate; Propanoate; (S)-Lactate; 3-Oxopropanoate; (S)-Lactaldehyde; Propanal; Acrylic acid; Methylglyoxal; Propane-1,2-diol; (S)-Methylmalonyl-CoA; Propynoate; Lactoyl-CoA; Propenoyl-CoA; 3-Hydroxypropanoate; (R)-Methylmalonyl-CoA; Methylmalonate; 2-Methylcitrate; beta-Alanyl-CoA; Propanoyl phosphate; (Z)-But-2-ene-1,2,3-tricarboxylate; (2S,3R)-3-Hydroxybutane-1,2,3-tricarboxylate; Hydroxyacetone; 3-Hydroxypropionyl-CoA; Propane-1-ol; Propionyladenylate; 2-Hydroxybutanoic acid; 3-Oxopropionyl-CoA; (S)-Methylmalonate semialdehyde; Enzyme N6-(lipoyl)lysine; Enzyme N6-(dihydrolipoyl)lysine; 2-(alpha-Hydroxypropyl)thiamine diphosphate; Enzyme N6-(S-propyldihydrolipoyl)lysine; 2-Methyl-trans-aconitate

Modules complete in this genome
Methylcitrate cycle (M00982)

Related pathways
Glycolysis / Gluconeogenesis; Citrate cycle (TCA cycle); Glycine, serine and threonine metabolism; Cysteine and methionine metabolism; Valine, leucine and isoleucine degradation; beta-Alanine metabolism; Pyruvate metabolism; C5-Branched dibasic acid metabolism; Pantothenate and CoA biosynthesis
